Minicystis-rosea (paromita98/RECONSTRUCTION-OF-GENOME-SCALE-METABOLIC-MODEL): L-histidine degradation II
Organism: Minicystis rosea
3 reactions and 3 genes.

reaction | equation | compartment | EC | gene rule | PMID
L-histidine ammonia-lyase (urocanate-forming) | L-Histidine -> NH3 + Urocanate | cytosol | 4.3.1.3 | NZ_CP016211_1_6618195_6619724 | -
4,5-Dihydro-4-oxo-5-imidazolepropanoate hydro-lyase | H2O + Urocanate -> H+ + 4-Imidazolone-5-propanoate | cytosol | 4.2.1.49 | NZ_CP016211_1_9913608_9911959 | -
4-imidazolone-5-propanoate amidohydrolase | H+ + H2O + 4-Imidazolone-5-propanoate -> N-Formimino-L-glutamate | cytosol | 3.5.2.7 | NZ_CP016211_1_4676024_4674999 | -

Genes: NZ_CP016211_1_6618195_6619724, NZ_CP016211_1_4676024_4674999, NZ_CP016211_1_9913608_9911959